Organism: Brachypodium distachyon
Source: MapMan bin assignment (PLAZA 5.0)

Genes assigned to this bin (1):
- LOC100826022 (UTP--glucose-1-phosphate uridylyltransferase 3, chloroplastic)

MapMan bin: Lipid metabolism > galactolipid and sulfolipid biosynthesis > plastidial UDP-glucose pyrophosphorylase
Identifier: 5.3.5
Parent bin: Lipid metabolism > galactolipid and sulfolipid biosynthesis
